A KEGG organism pathway
Organism: Hymenobacter sediminicola (Prokaryotes > Bacteria > Bacteroidota > Hymenobacter)
The steps and any description are KEGG's general ones. This genome's genes are matched to them by orthology.
Only part of this genome's gene assignments is listed here.

Reaction sequence 1 (genes listed for only part of it):
1. Chorismate <=> Isochorismate (R01717, EC 5.4.4.2). Catalysed by isochorismate synthase: H4317_06725.
2. Isochorismate => 2-Succinyl-5-enolpyruvyl-6-hydroxy-3-cyclohexene-1-carboxylate. Isochorismate + 2-Oxoglutarate <=> 2-Succinyl-5-enolpyruvyl-6-hydroxy-3-cyclohexene-1-carboxylate + CO2 (R08165, EC 2.2.1.9). Catalysed by 2-succinyl-5-enolpyruvyl-6-hydroxy-3-cyclohexene-1-carboxylate synthase: menD (H4317_06720).
3. 2-Succinyl-5-enolpyruvyl-6-hydroxy-3-cyclohexene-1-carboxylate => (1R,6R)-6-Hydroxy-2-succinylcyclohexa-2,4-diene-1-carboxylate. Reaction R08166.
4. (1R,6R)-6-Hydroxy-2-succinylcyclohexa-2,4-diene-1-carboxylate => 2-Succinylbenzoate. 2-Succinylbenzoate + H2O <=> (1R,6R)-6-Hydroxy-2-succinylcyclohexa-2,4-diene-1-carboxylate (R04031, EC 4.2.1.113). Catalysed by o-succinylbenzoate synthase: H4317_07230.
5. 2-Succinylbenzoate => 2-Succinylbenzoyl-CoA. ATP + 2-Succinylbenzoate + CoA <=> AMP + Diphosphate + 2-Succinylbenzoyl-CoA (R04030, EC 6.2.1.26). Catalysed by o-succinylbenzoate---CoA ligase: H4317_06695.
6. 2-Succinylbenzoyl-CoA <=> 1,4-Dihydroxy-2-naphthoyl-CoA. 2-Succinylbenzoyl-CoA <=> 1,4-Dihydroxy-2-naphthoyl-CoA + H2O (R07263, EC 4.1.3.36). Catalysed by naphthoate synthase: menB (H4317_06715).
7. 1,4-Dihydroxy-2-naphthoyl-CoA => 1,4-Dihydroxy-2-naphthoate. 1,4-Dihydroxy-2-naphthoyl-CoA + H2O <=> 1,4-Dihydroxy-2-naphthoate + CoA (R07262, EC 3.1.2.28). Catalysed by 1,4-dihydroxy-2-naphthoyl-CoA hydrolase: H4317_06730.
8. 1,4-Dihydroxy-2-naphthoate + all-trans-Polyprenyl diphosphate => Demethylmenaquinol. all-trans-Polyprenyl diphosphate + 1,4-Dihydroxy-2-naphthoate <=> Demethylmenaquinol + Diphosphate + CO2 (R10757, EC 2.5.1.74). Catalysed by 1,4-dihydroxy-2-naphthoate polyprenyltransferase: H4317_06430.
9. Demethylmenaquinol => Menaquinol. Demethylmenaquinol + S-Adenosyl-L-methionine <=> Menaquinol + S-Adenosyl-L-homocysteine (R09736, EC 2.1.1.163). Catalysed by demethylmenaquinone methyltransferase / 2-methoxy-6-polyprenyl-1,4-benzoquinol methylase: ubiE (H4317_10430), H4317_14270.

Further reactions:
2-Methoxy-6-all-trans-polyprenyl-1,4-benzoquinol => 5-Methoxy-2-methyl-3-(all-trans-polyprenyl)benzene-1,4-diol. S-Adenosyl-L-methionine + 2-Methoxy-6-all-trans-polyprenyl-1,4-benzoquinol <=> S-Adenosyl-L-homocysteine + 5-Methoxy-2-methyl-3-(all-trans-polyprenyl)benzene-1,4-diol (R09737, EC 2.1.1.201). Catalysed by demethylmenaquinone methyltransferase / 2-methoxy-6-polyprenyl-1,4-benzoquinol methylase: ubiE, H4317_14270.
Phylloquinone => Phylloquinol. Phylloquinone + NADH + H+ <=> Phylloquinol + NAD+ (R03816, EC 1.6.5.2). Catalysed by NAD(P)H dehydrogenase (quinone): wrbA (H4317_03150); NAD(P)H dehydrogenase (quinone): H4317_09030.
Menaquinone => Menaquinol. Menaquinone + H+ + NADH <=> Menaquinol + NAD+ (R02964, EC 1.6.5.2). Catalysed by NAD(P)H dehydrogenase (quinone): wrbA; NAD(P)H dehydrogenase (quinone): H4317_09030.
3-(4-Hydroxyphenyl)pyruvate => Homogentisate. 3-(4-Hydroxyphenyl)pyruvate + Oxygen <=> Homogentisate + CO2 (R02521, EC 1.13.11.27). Catalysed by 4-hydroxyphenylpyruvate dioxygenase: hppD (H4317_07315).
2-Polyprenyl-6-methoxy-1,4-benzoquinone + S-Adenosyl-L-methionine <=> 2-Polyprenyl-3-methyl-6-methoxy-1,4-benzoquinone + S-Adenosyl-L-homocysteine (R08774). Catalysed by demethylmenaquinone methyltransferase / 2-methoxy-6-polyprenyl-1,4-benzoquinol methylase: ubiE, H4317_14270.

This pathway is Ubiquinone and other terpenoid-quinone biosynthesis - Hymenobacter sediminicola.
KEGG pathway hsk00130
Class: Metabolism > Metabolism of cofactors and vitamins
